A KEGG organism pathway
Organism: Burkholderia gladioli ATCC 10248 (Prokaryotes > Bacteria > Betaproteobacteria > Burkholderia)
Projected from a reference pathway through KEGG orthologs, so not all of it need apply to this organism.

## Reactions
Homogentisate => 4-Maleylacetoacetate. Homogentisate + Oxygen <=> 4-Maleylacetoacetate (R02519, EC 1.13.11.5). Catalysed by homogentisate 1,2-dioxygenase: hmgA (BM43_6153).
4-Maleylacetoacetate <=> 4-Fumarylacetoacetate (R03181, EC 5.2.1.2). Catalysed by maleylacetoacetate isomerase: maiA (BM43_6151), maiA (BM43_1012).
4-Fumarylacetoacetate => Fumarate + Acetoacetate. Acetoacetate + Fumarate <=> 4-Fumarylacetoacetate + H2O (R01364, EC 3.7.1.2). Catalysed by fumarylacetoacetase: fahA (BM43_6152), BM43_4153; fumarylacetoacetate (FAA) hydrolase: BM43_1124.
Lactoyl-CoA => (S)-Lactate. Lactoyl-CoA + Acetate <=> (S)-Lactate + Acetyl-CoA (R05508, EC 2.8.3.1). Catalysed by propionate CoA-transferase: BM43_6354, BM43_6948, BM43_6058.
Acrylonitrile => Acrylamide. Acrylamide <=> Acrylonitrile + H2O (R05379, EC 4.2.1.84). Catalysed by nitrile hydratase subunit beta: BM43_3445.
Acrylamide => Acrylic acid. Acrylic acid + Ammonia <=> Acrylamide + H2O (R05551, EC 3.5.1.4). Catalysed by amidase: pam (BM43_4220), BM43_4517, BM43_4656, amiE (BM43_129), BM43_4793.
Phenylacetonitrile => 2-Phenylacetamide. Phenylacetonitrile + H2O <=> 2-Phenylacetamide (R07854, EC 4.2.1.84). Catalysed by nitrile hydratase subunit beta: BM43_3445.
2-Phenylacetamide => Phenylacetic acid. 2-Phenylacetamide + H2O <=> Phenylacetic acid + Ammonia (R02540, EC 3.5.1.4). Catalysed by amidase: pam, BM43_4517, BM43_4656, amiE, BM43_4793.
Phenylacetonitrile => Phenylacetic acid. Phenylacetonitrile + 2 H2O <=> Phenylacetic acid + Ammonia (R07855, EC 3.5.5.1). Catalysed by nitrilase: BM43_4867, BM43_1566, BM43_7200.

Name of this pathway: Styrene degradation - Burkholderia gladioli ATCC 10248
KEGG pathway bgo00643
Class: Metabolism > Xenobiotics biodegradation and metabolism
